3-deoxy-D-manno-octulosonate biosynthesis in Agrobacterium oryzihabitans

Class: Carbohydrate biosynthesis. Proteins placed by automatic annotation (unreviewed entries).

Sub-pathway: 3-deoxy-D-manno-octulosonate from D-ribulose 5-phosphate
Step 2 of 3: 3-deoxy-8-phosphooctulonate synthase (EC 2.5.1.55). Genes: kdsA (G3A56_03955, A0A7L5BEH9)
  D-arabinose 5-phosphate + phosphoenolpyruvate + H2O = 3-deoxy-alpha-D-manno-2-octulosonate-8-phosphate + phosphate [RHEA:14053]
